Selenocysteinyl-tRNA(Sec) biosynthesis in Micromonospora endophytica

Class: Aminoacyl-tRNA biosynthesis. Proteins placed by automatic annotation (unreviewed entries).

Sub-pathway: selenocysteinyl-tRNA(Sec) from L-seryl-tRNA(Sec) (bacterial route)
Step 1 of 1: L-seryl-tRNA(Sec) selenium transferase (EC 2.9.1.1). Genes: selA (C1I93_18895, A0A2W2C4T6)
  L-seryl-tRNA(Sec) + selenophosphate + H(+) = L-selenocysteinyl-tRNA(Sec) + phosphate [RHEA:22728]
